L-tryptophan biosynthesis in Chryseobacterium pennipullorum

Class: Amino-acid biosynthesis. Proteins placed by automatic annotation (unreviewed entries).

Sub-pathway: L-tryptophan from chorismate
Step 3 of 5: phosphoribosylanthranilate isomerase (EC 5.3.1.24). Genes: trpF (DRF67_14660, A0A3D9AYW2)
  N-(5-phospho-beta-D-ribosyl)anthranilate = 1-(2-carboxyphenylamino)-1-deoxy-D-ribulose 5-phosphate [RHEA:21540]
Step 4 of 5: indole-3-glycerol-phosphate synthase (EC 4.1.1.48). Genes: trpC (DRF67_14655, A0A3D9AYY0)
  1-(2-carboxyphenylamino)-1-deoxy-D-ribulose 5-phosphate + H(+) = (1S,2R)-1-C-(indol-3-yl)glycerol 3-phosphate + CO2 + H2O [RHEA:23476]
Step 5 of 5: tryptophan synthase (EC 4.2.1.20). Genes: trpA (DRF67_14680, A0A3D9AYU3), trpB (DRF67_14675, A0A3D9AYU9)
  (1S,2R)-1-C-(indol-3-yl)glycerol 3-phosphate + L-serine = D-glyceraldehyde 3-phosphate + L-tryptophan + H2O [RHEA:10532]
